A KEGG organism pathway
Organism: Guptibacillus hwajinpoensis (Prokaryotes > Bacteria > Bacilli > Guptibacillus)
Derived from the reference map by orthology, which does not show that the pathway is active here.

Reaction sequence 1:
1. Pyruvate + Thiamin diphosphate => 2-(alpha-Hydroxyethyl)thiamine diphosphate. Pyruvate + Thiamin diphosphate <=> 2-(alpha-Hydroxyethyl)thiamine diphosphate + CO2 (R00014, EC 1.2.4.1). Catalysed by pyruvate dehydrogenase E1 component subunit alpha: pdhA (LC071_15230), pdhA (LC071_21135); pyruvate dehydrogenase E1 component subunit beta: LC071_15235, LC071_21140.
2. 2-(alpha-Hydroxyethyl)thiamine diphosphate + Enzyme N6-(lipoyl)lysine <=> [Dihydrolipoyllysine-residue acetyltransferase] S-acetyldihydrolipoyllysine + Thiamin diphosphate (R03270, EC 1.2.4.1). Catalysed by pyruvate dehydrogenase E1 component subunit alpha: pdhA; pyruvate dehydrogenase E1 component subunit beta: LC071_15235, LC071_21140.
3. [Dihydrolipoyllysine-residue acetyltransferase] S-acetyldihydrolipoyllysine => Acetyl-CoA + Enzyme N6-(dihydrolipoyl)lysine. Acetyl-CoA + Enzyme N6-(dihydrolipoyl)lysine <=> CoA + [Dihydrolipoyllysine-residue acetyltransferase] S-acetyldihydrolipoyllysine (R02569, EC 2.3.1.12). Catalysed by pyruvate dehydrogenase E2 component (dihydrolipoyllysine-residue acetyltransferase): LC071_15240, LC071_21145.
Alternative to steps 1-3: Pyruvate => Acetyl-CoA. Pyruvate + CoA + NAD+ <=> Acetyl-CoA + CO2 + NADH + H+ (R00209, EC 1.2.1.104). Catalysed by pyruvate dehydrogenase E1 component subunit alpha: pdhA; pyruvate dehydrogenase E1 component subunit beta: LC071_15235, LC071_21140; dihydrolipoyl dehydrogenase: lpdA (LC071_03515), LC071_15245, lpdA (LC071_21150); pyruvate dehydrogenase E2 component (dihydrolipoyllysine-residue acetyltransferase): LC071_15240, LC071_21145.
4. Enzyme N6-(dihydrolipoyl)lysine <=> Enzyme N6-(lipoyl)lysine. Enzyme N6-(dihydrolipoyl)lysine + NAD+ <=> Enzyme N6-(lipoyl)lysine + NADH + H+ (R07618, EC 1.8.1.4). Catalysed by dihydrolipoyl dehydrogenase: lpdA, LC071_15245.

Reaction sequence 2:
1. Glycine + Lipoylprotein <=> [Protein]-S8-aminomethyldihydrolipoyllysine + CO2 (R03425, EC 1.4.4.2). Catalysed by glycine cleavage system P protein (glycine dehydrogenase) subunit 1: gcvPA (LC071_03735); glycine cleavage system P protein (glycine dehydrogenase) subunit 2: gcvPB (LC071_03730).
2. [Protein]-S8-aminomethyldihydrolipoyllysine + Tetrahydrofolate <=> Dihydrolipoylprotein + 5,10-Methylenetetrahydrofolate + Ammonia (R04125, EC 2.1.2.10). Catalysed by glycine cleavage system T protein (aminomethyltransferase): gcvT (LC071_03740).
3. Dihydrolipoylprotein <=> Lipoylprotein. Dihydrolipoylprotein + NAD+ <=> Lipoylprotein + NADH + H+ (R03815, EC 1.8.1.4). Catalysed by dihydrolipoyl dehydrogenase: lpdA, LC071_15245.
4. From the substrate of step 2: Glycine + Tetrahydrofolate => Ammonia + 5,10-Methylenetetrahydrofolate. Glycine + Tetrahydrofolate + NAD+ <=> 5,10-Methylenetetrahydrofolate + Ammonia + CO2 + NADH + H+ (R01221, EC 1.4.1.27). Catalysed by glycine cleavage system P protein (glycine dehydrogenase) subunit 1: gcvPA; glycine cleavage system P protein (glycine dehydrogenase) subunit 2: gcvPB; dihydrolipoyl dehydrogenase: lpdA, LC071_15245; glycine cleavage system T protein (aminomethyltransferase): gcvT; glycine cleavage system H protein: gcvH (LC071_07320).

Reaction sequence 3:
1. Octanoyl-[acp] => [Glycine cleavage system H]-N6-octanoyl-L-lysine. Octanoyl-[acp] + Glycine cleavage system H <=> [Glycine cleavage system H]-N6-octanoyl-L-lysine + Acyl-carrier protein (R12428, EC 2.3.1.181). Catalysed by lipoyl(octanoyl) transferase: LC071_03720.
2. [Glycine cleavage system H]-N6-octanoyl-L-lysine => Dihydrolipoylprotein. [Glycine cleavage system H]-N6-octanoyl-L-lysine + [Fe-S] cluster scaffold protein carrying a [4Fe-4S]2+ cluster + 2 S-Adenosyl-L-methionine + 2 Reduced [2Fe-2S] ferredoxin + 8 H+ <=> Dihydrolipoylprotein + [Fe-S] cluster scaffold protein + 2 Hydrogen sulfide + 4 Fe2+ + 2 L-Methionine + 2 5'-Deoxyadenosine + 2 Oxidized [2Fe-2S] ferredoxin (R12424, EC 2.8.1.8). Catalysed by lipoyl synthase: lipA (LC071_07125).
3. Dihydrolipoylprotein => Enzyme N6-(dihydrolipoyl)lysine. Dihydrolipoylprotein + Lipoyl-carrier protein E2 <=> Glycine cleavage system H + Enzyme N6-(dihydrolipoyl)lysine (R12432, EC 2.3.1.204). Catalysed by lipoyl-[GcvH]:protein N-lipoyltransferase: LC071_10690.

Further reactions:
[Lipoyl-carrier protein E2]-N6-octanoyl-L-lysine => Enzyme N6-(dihydrolipoyl)lysine. [Lipoyl-carrier protein E2]-N6-octanoyl-L-lysine + [Fe-S] cluster scaffold protein carrying a [4Fe-4S]2+ cluster + 2 S-Adenosyl-L-methionine + 2 Reduced [2Fe-2S] ferredoxin + 8 H+ <=> Enzyme N6-(dihydrolipoyl)lysine + [Fe-S] cluster scaffold protein + 2 Hydrogen sulfide + 4 Fe2+ + 2 L-Methionine + 2 5'-Deoxyadenosine + 2 Oxidized [2Fe-2S] ferredoxin (R12423, EC 2.8.1.8). Catalysed by lipoyl synthase: lipA.
Links Enzyme N6-(dihydrolipoyl)lysine + 2-Methylpropanoyl-CoA and [Dihydrolipoyllysine-residue (2-methylpropanoyl)transferase] S-(2-methylpropanoyl)dihydrolipoyllysine. 2-Methylpropanoyl-CoA + Enzyme N6-(dihydrolipoyl)lysine <=> CoA + [Dihydrolipoyllysine-residue (2-methylpropanoyl)transferase] S-(2-methylpropanoyl)dihydrolipoyllysine (R02662, EC 2.3.1.168). Catalysed by 2-oxoisovalerate dehydrogenase E2 component (dihydrolipoyl transacylase): LC071_03500.
Links Enzyme N6-(dihydrolipoyl)lysine + (S)-2-Methylbutanoyl-CoA and [Dihydrolipoyllysine-residue (2-methylpropanoyl)transferase] S-(2-methylbutanoyl)dihydrolipoyllysine. (S)-2-Methylbutanoyl-CoA + Enzyme N6-(dihydrolipoyl)lysine <=> CoA + [Dihydrolipoyllysine-residue (2-methylpropanoyl)transferase] S-(2-methylbutanoyl)dihydrolipoyllysine (R03174, EC 2.3.1.168). Catalysed by 2-oxoisovalerate dehydrogenase E2 component (dihydrolipoyl transacylase): LC071_03500.
Links Enzyme N6-(dihydrolipoyl)lysine + 3-Methylbutanoyl-CoA and [Dihydrolipoyllysine-residue (2-methylpropanoyl)transferase] S-(3-methylbutanoyl)dihydrolipoyllysine. 3-Methylbutanoyl-CoA + Enzyme N6-(dihydrolipoyl)lysine <=> CoA + [Dihydrolipoyllysine-residue (2-methylpropanoyl)transferase] S-(3-methylbutanoyl)dihydrolipoyllysine (R04097, EC 2.3.1.168). Catalysed by 2-oxoisovalerate dehydrogenase E2 component (dihydrolipoyl transacylase): LC071_03500.
Links Thiamin diphosphate + 3-Methyl-2-oxobutanoic acid and 2-Methyl-1-hydroxypropyl-ThPP. 3-Methyl-2-oxobutanoic acid + Thiamin diphosphate <=> 2-Methyl-1-hydroxypropyl-ThPP + CO2 (R07599, EC 1.2.4.4). Catalysed by 2-oxoisovalerate dehydrogenase E1 component subunit alpha: LC071_03510; 2-oxoisovalerate dehydrogenase E1 component subunit beta: LC071_03505.
Links 2-Methyl-1-hydroxypropyl-ThPP + Enzyme N6-(lipoyl)lysine and Thiamin diphosphate + [Dihydrolipoyllysine-residue (2-methylpropanoyl)transferase] S-(2-methylpropanoyl)dihydrolipoyllysine. 2-Methyl-1-hydroxypropyl-ThPP + Enzyme N6-(lipoyl)lysine <=> [Dihydrolipoyllysine-residue (2-methylpropanoyl)transferase] S-(2-methylpropanoyl)dihydrolipoyllysine + Thiamin diphosphate (R07600, EC 1.2.4.4). Catalysed by 2-oxoisovalerate dehydrogenase E1 component subunit alpha: LC071_03510; 2-oxoisovalerate dehydrogenase E1 component subunit beta: LC071_03505.
Links Thiamin diphosphate + 4-Methyl-2-oxopentanoate and 3-Methyl-1-hydroxybutyl-ThPP. 4-Methyl-2-oxopentanoate + Thiamin diphosphate <=> 3-Methyl-1-hydroxybutyl-ThPP + CO2 (R07601, EC 1.2.4.4). Catalysed by 2-oxoisovalerate dehydrogenase E1 component subunit alpha: LC071_03510; 2-oxoisovalerate dehydrogenase E1 component subunit beta: LC071_03505.
Links 3-Methyl-1-hydroxybutyl-ThPP + Enzyme N6-(lipoyl)lysine and Thiamin diphosphate + [Dihydrolipoyllysine-residue (2-methylpropanoyl)transferase] S-(3-methylbutanoyl)dihydrolipoyllysine. 3-Methyl-1-hydroxybutyl-ThPP + Enzyme N6-(lipoyl)lysine <=> [Dihydrolipoyllysine-residue (2-methylpropanoyl)transferase] S-(3-methylbutanoyl)dihydrolipoyllysine + Thiamin diphosphate (R07602, EC 1.2.4.4). Catalysed by 2-oxoisovalerate dehydrogenase E1 component subunit alpha: LC071_03510; 2-oxoisovalerate dehydrogenase E1 component subunit beta: LC071_03505.
Links Thiamin diphosphate + (S)-3-Methyl-2-oxopentanoic acid and 2-Methyl-1-hydroxybutyl-ThPP. (S)-3-Methyl-2-oxopentanoic acid + Thiamin diphosphate <=> 2-Methyl-1-hydroxybutyl-ThPP + CO2 (R07603, EC 1.2.4.4). Catalysed by 2-oxoisovalerate dehydrogenase E1 component subunit alpha: LC071_03510; 2-oxoisovalerate dehydrogenase E1 component subunit beta: LC071_03505.
Links 2-Methyl-1-hydroxybutyl-ThPP + Enzyme N6-(lipoyl)lysine and Thiamin diphosphate + [Dihydrolipoyllysine-residue (2-methylpropanoyl)transferase] S-(2-methylbutanoyl)dihydrolipoyllysine. 2-Methyl-1-hydroxybutyl-ThPP + Enzyme N6-(lipoyl)lysine <=> [Dihydrolipoyllysine-residue (2-methylpropanoyl)transferase] S-(2-methylbutanoyl)dihydrolipoyllysine + Thiamin diphosphate (R07604, EC 1.2.4.4). Catalysed by 2-oxoisovalerate dehydrogenase E1 component subunit alpha: LC071_03510; 2-oxoisovalerate dehydrogenase E1 component subunit beta: LC071_03505.
[Dihydrolipoyllysine-residue succinyltransferase] S-glutaryldihydrolipoyllysine => Enzyme N6-(dihydrolipoyl)lysine + Glutaryl-CoA. Glutaryl-CoA + Enzyme N6-(dihydrolipoyl)lysine <=> CoA + [Dihydrolipoyllysine-residue succinyltransferase] S-glutaryldihydrolipoyllysine (R02571, EC 2.3.1.61). Catalysed by 2-oxoglutarate dehydrogenase E2 component (dihydrolipoamide succinyltransferase): odhB (LC071_00925).
[Dihydrolipoyllysine-residue succinyltransferase] S-succinyldihydrolipoyllysine => Succinyl-CoA + Enzyme N6-(dihydrolipoyl)lysine. Succinyl-CoA + Enzyme N6-(dihydrolipoyl)lysine <=> CoA + [Dihydrolipoyllysine-residue succinyltransferase] S-succinyldihydrolipoyllysine (R02570, EC 2.3.1.61). Catalysed by 2-oxoglutarate dehydrogenase E2 component (dihydrolipoamide succinyltransferase): odhB.
(R)-Lipoate => Lipoyl-AMP. ATP + (R)-Lipoate <=> Diphosphate + Lipoyl-AMP (R07770, EC 6.3.1.20). Catalysed by lipoate---protein ligase: LC071_15145.
Octanoic acid => [Lipoyl-carrier protein E2]-N6-octanoyl-L-lysine. ATP + Octanoic acid + Lipoyl-carrier protein E2 <=> [Lipoyl-carrier protein E2]-N6-octanoyl-L-lysine + AMP + Diphosphate (R12429, EC 6.3.1.20). Catalysed by lipoate---protein ligase: LC071_15145.
(R)-Lipoate => Lipoylprotein. ATP + (R)-Lipoate + Glycine cleavage system H <=> Lipoylprotein + AMP + Diphosphate (R12433, EC 6.3.1.20). Catalysed by lipoate---protein ligase: LC071_15145.
Dihydrolipoate => Dihydrolipoyl-AMP. ATP + Dihydrolipoate <=> Dihydrolipoyl-AMP + Diphosphate (R12434). Catalysed by lipoate---protein ligase: LC071_15145.
(R)-Lipoate => Enzyme N6-(lipoyl)lysine. ATP + (R)-Lipoate + Lipoyl-carrier protein E2 <=> Enzyme N6-(lipoyl)lysine + AMP + Diphosphate (R12449, EC 6.3.1.20). Catalysed by lipoate---protein ligase: LC071_15145.

The pathway described above: Lipoic acid metabolism - Guptibacillus hwajinpoensis
KEGG pathway phj00785
Class: Metabolism > Metabolism of cofactors and vitamins

Modules complete in this genome:
Glycine cleavage system (M00621)
Pyruvate oxidation, pyruvate => acetyl-CoA (M00307)
Lipoic acid biosynthesis, animals and bacteria, octanoyl-ACP => dihydrolipoyl-H => dihydrolipoyl-E2 (M00883)
